Organism: Streptomyces morookaense. Proteins placed by automatic annotation (unreviewed entries).

Sub-pathway: L-kynurenine from L-tryptophan
Step 1 of 2: tryptophan 2,3-dioxygenase (EC 1.13.11.11). Genes: kynA (HG542_04495, A0A7Y7B0U6)
  L-tryptophan + O2 = N-formyl-L-kynurenine [RHEA:24536]

Pathway: L-tryptophan degradation via kynurenine pathway (amino-acid degradation) in Streptomyces morookaense.
